Organism: Rattus norvegicus
EC: 1.14.11.1

Function
Catalyzes the formation of L-carnitine from gamma-butyrobetaine.

Reactions catalysed
4-Trimethylammoniobutanoic acid + Oxoglutaric acid + Oxygen => L-Carnitine + Succinic acid + Carbon dioxide

Enzyme or complex: Gamma-butyrobetaine dioxygenase (Bbox1, UniProt Q9QZU7)